Pathway: Lysine biosynthesis - Salicibibacter cibi
KEGG pathway scib00300
Organism: Salicibibacter cibi (Prokaryotes > Bacteria > Bacilli > Salicibibacter)
Projected from a reference pathway through KEGG orthologs, so not all of it need apply to this organism.
Class: Metabolism > Amino acid metabolism

## Lysine biosynthesis, acetyl-DAP pathway, aspartate => lysine (module M00525, complete in this genome)
1. L-Aspartate => 4-Phospho-L-aspartate. ATP + L-Aspartate <=> ADP + 4-Phospho-L-aspartate (R00480, EC 2.7.2.4). Catalysed by aspartate kinase: dapG (HUG20_10065), HUG20_12475.
2. 4-Phospho-L-aspartate => L-Aspartate 4-semialdehyde. L-Aspartate 4-semialdehyde + Orthophosphate + NADP+ <=> 4-Phospho-L-aspartate + NADPH + H+ (R02291, EC 1.2.1.11). Catalysed by aspartate-semialdehyde dehydrogenase: asd (HUG20_10070).
3. L-Aspartate 4-semialdehyde => (2S,4S)-4-Hydroxy-2,3,4,5-tetrahydrodipicolinate. L-Aspartate 4-semialdehyde + Pyruvate <=> (2S,4S)-4-Hydroxy-2,3,4,5-tetrahydrodipicolinate + H2O (R10147, EC 4.3.3.7). Catalysed by 4-hydroxy-tetrahydrodipicolinate synthase: dapA (HUG20_08730).
4. (2S,4S)-4-Hydroxy-2,3,4,5-tetrahydrodipicolinate => 2,3,4,5-Tetrahydrodipicolinate. 2,3,4,5-Tetrahydrodipicolinate + NAD+ + H2O <=> (2S,4S)-4-Hydroxy-2,3,4,5-tetrahydrodipicolinate + NADH + H+ (R04198, EC 1.17.1.8). Catalysed by 4-hydroxy-tetrahydrodipicolinate reductase: HUG20_08295. Alternatively: 2,3,4,5-Tetrahydrodipicolinate + NADP+ + H2O <=> (2S,4S)-4-Hydroxy-2,3,4,5-tetrahydrodipicolinate + NADPH + H+ (R04199, EC 1.17.1.8). Catalysed by 4-hydroxy-tetrahydrodipicolinate reductase: HUG20_08295.
5. 2,3,4,5-Tetrahydrodipicolinate => N-Acetyl-L-2-amino-6-oxopimelate. 2,3,4,5-Tetrahydrodipicolinate + Acetyl-CoA + H2O <=> N-Acetyl-L-2-amino-6-oxopimelate + CoA (R04364, EC 2.3.1.89). Catalysed by tetrahydrodipicolinate N-acetyltransferase: dapD (HUG20_12730).
6. N-Acetyl-L-2-amino-6-oxopimelate => N6-Acetyl-LL-2,6-diaminoheptanedioate. N6-Acetyl-LL-2,6-diaminoheptanedioate + 2-Oxoglutarate <=> N-Acetyl-L-2-amino-6-oxopimelate + L-Glutamate (R04467, EC 2.6.1.-). Catalysed by aminotransferase: HUG20_09495.
7. N6-Acetyl-LL-2,6-diaminoheptanedioate <=> LL-2,6-Diaminoheptanedioate. N6-Acetyl-LL-2,6-diaminoheptanedioate + H2O <=> Acetate + LL-2,6-Diaminoheptanedioate (R02733, EC 3.5.1.47). Catalysed by N-acetyldiaminopimelate deacetylase: HUG20_12725.
8. LL-2,6-Diaminoheptanedioate <=> meso-2,6-Diaminoheptanedioate (R02735, EC 5.1.1.7). Catalysed by diaminopimelate epimerase: HUG20_16320.
9. meso-2,6-Diaminoheptanedioate => L-Lysine. meso-2,6-Diaminoheptanedioate <=> L-Lysine + CO2 (R00451, EC 4.1.1.20). Catalysed by diaminopimelate decarboxylase: lysA (HUG20_07895).

## Lysine biosynthesis, succinyl-DAP pathway, aspartate => lysine (module M00016, partly present)
1. L-Aspartate => 4-Phospho-L-aspartate. Reaction R00480 (dapG, HUG20_12475), as in step 1 of module M00525.
2. 4-Phospho-L-aspartate => L-Aspartate 4-semialdehyde. Reaction R02291 (asd), as in step 2 of module M00525.
3. L-Aspartate 4-semialdehyde => (2S,4S)-4-Hydroxy-2,3,4,5-tetrahydrodipicolinate. Reaction R10147 (dapA), as in step 3 of module M00525.
4. (2S,4S)-4-Hydroxy-2,3,4,5-tetrahydrodipicolinate => 2,3,4,5-Tetrahydrodipicolinate. Reaction R04198 (HUG20_08295), as in step 4 of module M00525. Alternatively: Reaction R04199 (HUG20_08295), as in step 4 of module M00525.
5. 2,3,4,5-Tetrahydrodipicolinate => N-Succinyl-2-L-amino-6-oxoheptanedioate. Reaction R04365. No gene is listed for this step.
6. N-Succinyl-2-L-amino-6-oxoheptanedioate <=> N-Succinyl-LL-2,6-diaminoheptanedioate. N-Succinyl-LL-2,6-diaminoheptanedioate + 2-Oxoglutarate <=> N-Succinyl-2-L-amino-6-oxoheptanedioate + L-Glutamate (R04475, EC 2.6.1.17). Catalysed by acetylornithine/N-succinyldiaminopimelate aminotransferase: HUG20_13725.
7. N-Succinyl-LL-2,6-diaminoheptanedioate => LL-2,6-Diaminoheptanedioate. N-Succinyl-LL-2,6-diaminoheptanedioate + H2O <=> Succinate + LL-2,6-Diaminoheptanedioate (R02734, EC 3.5.1.18). Catalysed by succinyl-diaminopimelate desuccinylase: HUG20_14715, HUG20_18240.
8. LL-2,6-Diaminoheptanedioate <=> meso-2,6-Diaminoheptanedioate. Reaction R02735 (HUG20_16320), as in step 8 of module M00525.
9. meso-2,6-Diaminoheptanedioate => L-Lysine. Reaction R00451 (lysA), as in step 9 of module M00525.

## Further reactions
- 2-Oxoadipate <=> L-2-Aminoadipate. L-2-Aminoadipate + 2-Oxoglutarate <=> 2-Oxoadipate + L-Glutamate (R01939, EC 2.6.1.39). Catalysed by 2-aminoadipate transaminase: HUG20_13915.
- meso-2,6-Diaminoheptanedioate => UDP-N-acetylmuramoyl-L-alanyl-gamma-D-glutamyl-meso-2,6-diaminopimelate. ATP + UDP-N-acetylmuramoyl-L-alanyl-D-glutamate + meso-2,6-Diaminoheptanedioate <=> ADP + Orthophosphate + UDP-N-acetylmuramoyl-L-alanyl-gamma-D-glutamyl-meso-2,6-diaminopimelate (R02788, EC 6.3.2.13). Catalysed by UDP-N-acetylmuramoyl-L-alanyl-D-glutamate--2,6-diaminopimelate ligase: HUG20_12370.
- UDP-N-acetylmuramoyl-L-alanyl-gamma-D-glutamyl-meso-2,6-diaminopimelate => UDP-N-acetylmuramoyl-L-alanyl-D-glutamyl-6-carboxy-L-lysyl-D-alanyl-D-alanine. ATP + UDP-N-acetylmuramoyl-L-alanyl-gamma-D-glutamyl-meso-2,6-diaminopimelate + D-Alanyl-D-alanine <=> ADP + Orthophosphate + UDP-N-acetylmuramoyl-L-alanyl-D-glutamyl-6-carboxy-L-lysyl-D-alanyl-D-alanine (R04617, EC 6.3.2.10). Catalysed by UDP-N-acetylmuramoyl-tripeptide--D-alanyl-D-alanine ligase: HUG20_03105.
- L-Homoserine <=> L-Aspartate 4-semialdehyde. L-Homoserine + NAD+ <=> L-Aspartate 4-semialdehyde + NADH + H+ (R01773, EC 1.1.1.3). Catalysed by homoserine dehydrogenase: HUG20_16360.
- L-Homoserine <=> L-Aspartate 4-semialdehyde. L-Homoserine + NADP+ <=> L-Aspartate 4-semialdehyde + NADPH + H+ (R01775, EC 1.1.1.3). Catalysed by homoserine dehydrogenase: HUG20_16360.

## Compounds on the reference map, across all species
Acetyl-CoA; 2-Oxoglutarate; L-Lysine; L-Aspartate; L-Homoserine; 2-Oxoadipate; L-Aspartate 4-semialdehyde; N6-(L-1,3-Dicarboxypropyl)-L-lysine; LL-2,6-Diaminoheptanedioate; meso-2,6-Diaminoheptanedioate; L-2-Aminoadipate; (R)-2-Hydroxybutane-1,2,4-tricarboxylate; 4-Phospho-L-aspartate; L-2-Amino-6-oxoheptanedioate; 2,3,4,5-Tetrahydrodipicolinate; (Z)-But-1-ene-1,2,4-tricarboxylate; L-2-Aminoadipate 6-semialdehyde; N6-Acetyl-LL-2,6-diaminoheptanedioate; N-Succinyl-LL-2,6-diaminoheptanedioate; N-Succinyl-2-L-amino-6-oxoheptanedioate; UDP-N-acetylmuramoyl-L-alanyl-gamma-D-glutamyl-meso-2,6-diaminopimelate; UDP-N-acetylmuramoyl-L-alanyl-D-glutamyl-6-carboxy-L-lysyl-D-alanyl-D-alanine; alpha-Aminoadipoyl-S-acyl enzyme; N-Acetyl-L-2-amino-6-oxopimelate; L-2-Aminoadipate adenylate; Homoisocitrate; L-Pyrrolysine; LysW-gamma-L-alpha-aminoadipate; LysW-gamma-L-alpha-aminoadipyl 6-phosphate; LysW-gamma-L-alpha-aminoadipate 6-semialdehyde; LysW-gamma-L-lysine; (2S,4S)-4-Hydroxy-2,3,4,5-tetrahydrodipicolinate; (2R,3R)-3-Methylornithine; (2R,3R)-3-Methylornithinyl-N6-lysine; (2R,3R)-3-Methylglutamyl-5-semialdehyde-N6-lysine

## Modules complete in this genome
- Lysine biosynthesis, acetyl-DAP pathway, aspartate => lysine (M00525)

## Related pathways
- Glycolysis / Gluconeogenesis; Citrate cycle (TCA cycle); Alanine, aspartate and glutamate metabolism; Glycine, serine and threonine metabolism; Lysine degradation; Peptidoglycan biosynthesis; Pyruvate metabolism
